Pathway: Cysteine and methionine metabolism - Limnobacter profundi
KEGG pathway limn00270
Organism: Limnobacter profundi (Prokaryotes > Bacteria > Betaproteobacteria > Limnobacter)
Projected from a reference pathway through KEGG orthologs, so not all of it need apply to this organism.
Class: Metabolism > Amino acid metabolism

## Methionine biosynthesis, aspartate => homoserine => methionine (module M00017, partly present)
(1) L-Aspartate => 4-Phospho-L-aspartate. ATP + L-Aspartate <=> ADP + 4-Phospho-L-aspartate (R00480, EC 2.7.2.4). Catalysed by aspartate kinase: HKT17_06970.
(2) 4-Phospho-L-aspartate => L-Aspartate 4-semialdehyde. L-Aspartate 4-semialdehyde + Orthophosphate + NADP+ <=> 4-Phospho-L-aspartate + NADPH + H+ (R02291, EC 1.2.1.11). Catalysed by aspartate-semialdehyde dehydrogenase: asd (HKT17_06915).
(3) L-Aspartate 4-semialdehyde <=> L-Homoserine. L-Homoserine + NAD+ <=> L-Aspartate 4-semialdehyde + NADH + H+ (R01773, EC 1.1.1.3). Catalysed by homoserine dehydrogenase: HKT17_06270. Alternatively: L-Homoserine + NADP+ <=> L-Aspartate 4-semialdehyde + NADPH + H+ (R01775, EC 1.1.1.3). Catalysed by homoserine dehydrogenase: HKT17_06270.
(4) L-Homoserine <=> O-Succinyl-L-homoserine. Succinyl-CoA + L-Homoserine <=> CoA + O-Succinyl-L-homoserine (R01777, EC 2.3.1.46). Catalysed by homoserine O-acetyltransferase/O-succinyltransferase: HKT17_01120.
(5) O-Succinyl-L-homoserine => L-Cystathionine. Reaction R03260. No gene is listed for this step.
(6) From the product of step 3: L-Homoserine => O-Phospho-L-homoserine. Reaction R01771. No gene is listed for this step.
(7) O-Phospho-L-homoserine => L-Cystathionine. Reaction R13363. No gene is listed for this step.
(8) L-Cystathionine => L-Homocysteine. L-Cystathionine + H2O <=> L-Homocysteine + Ammonia + Pyruvate (R01286, EC 4.4.1.13). Catalysed by cysteine-S-conjugate beta-lyase: HKT17_08205.
(9) L-Homocysteine => L-Methionine. 5-Methyltetrahydrofolate + L-Homocysteine <=> Tetrahydrofolate + L-Methionine (R00946, EC 2.1.1.13). Catalysed by 5-methyltetrahydrofolate--homocysteine methyltransferase: metH (HKT17_00750). Alternatively: 5-Methyltetrahydropteroyltri-L-glutamate + L-Homocysteine <=> Tetrahydropteroyltri-L-glutamate + L-Methionine (R04405, EC 2.1.1.14). Catalysed by 5-methyltetrahydropteroyltriglutamate--homocysteine methyltransferase: metE (HKT17_08390).

## Methionine degradation (module M00035, partly present)
(1) L-Methionine => S-Adenosyl-L-methionine. Orthophosphate + Diphosphate + S-Adenosyl-L-methionine <=> ATP + L-Methionine + H2O (R00177, EC 2.5.1.6). Catalysed by S-adenosylmethionine synthetase: HKT17_11355.
(2) S-Adenosyl-L-methionine => S-Adenosyl-L-homocysteine. Reaction R04858. No gene is listed for this step.
(3) S-Adenosyl-L-homocysteine => L-Homocysteine. S-Adenosyl-L-homocysteine + H2O <=> Adenosine + L-Homocysteine (R00192, EC 3.13.2.1). Catalysed by adenosylhomocysteinase: HKT17_11360.
(4) L-Serine + L-Homocysteine => L-Cystathionine. Reaction R01290. No gene is listed for this step.

## Further reactions
  S-Adenosylmethioninamine => 5'-Methylthioadenosine. S-Adenosylmethioninamine + Putrescine <=> 5'-Methylthioadenosine + Spermidine (R01920, EC 2.5.1.16). Catalysed by spermidine synthase: HKT17_08340.
  5'-Methylthioadenosine => S-Methyl-5-thio-D-ribose 1-phosphate. 5'-Methylthioadenosine + Orthophosphate <=> Adenine + S-Methyl-5-thio-D-ribose 1-phosphate (R01402, EC 2.4.2.28). Catalysed by purine-nucleoside/S-methyl-5'-thioadenosine phosphorylase / adenosine deaminase: pgeF (HKT17_09070).
  L-Serine <=> O-Acetyl-L-serine. L-Serine + Acetyl-CoA <=> O-Acetyl-L-serine + CoA (R00586, EC 2.3.1.30). Catalysed by serine O-acetyltransferase: cysE (HKT17_06055).
  5'-Methylthioadenosine => 5'-S-Methyl-5'-thioinosine. 5'-Methylthioadenosine + H2O <=> 5'-S-Methyl-5'-thioinosine + Ammonia (R09660, EC 3.5.4.31). Catalysed by 5-methylthioadenosine/S-adenosylhomocysteine deaminase: HKT17_11145.
  5'-S-Methyl-5'-thioinosine => S-Methyl-5-thio-D-ribose 1-phosphate. 5'-S-Methyl-5'-thioinosine + Orthophosphate <=> Hypoxanthine + S-Methyl-5-thio-D-ribose 1-phosphate (R09668, EC 2.4.2.44). Catalysed by 5'-methylthioinosine phosphorylase: HKT17_07870.
  S-Inosyl-L-homocysteine => S-Adenosyl-L-homocysteine. S-Adenosyl-L-homocysteine + H2O <=> S-Inosyl-L-homocysteine + Ammonia (R00193, EC 3.5.4.28). Catalysed by 5-methylthioadenosine/S-adenosylhomocysteine deaminase: HKT17_11145.
  L-Homoserine => O-Acetyl-L-homoserine. Acetyl-CoA + L-Homoserine <=> CoA + O-Acetyl-L-homoserine (R01776, EC 2.3.1.31). Catalysed by homoserine O-acetyltransferase/O-succinyltransferase: HKT17_01120.
  2-Oxobutanoate <=> (S)-2-Aminobutanoate. (S)-2-Aminobutanoate + 2-Oxoglutarate <=> 2-Oxobutanoate + L-Glutamate (R10991, EC 2.6.1.42). Catalysed by branched-chain amino acid aminotransferase: HKT17_02420.
  (S)-2-Aminobutanoate => gamma-L-Glutamyl-L-2-aminobutyrate. ATP + L-Glutamate + (S)-2-Aminobutanoate <=> ADP + Orthophosphate + gamma-L-Glutamyl-L-2-aminobutyrate (R10993, EC 6.3.2.2). Catalysed by glutamate---cysteine ligase: gshA (HKT17_01095).
  O-Succinyl-L-homoserine => L-Homocysteine. O-Succinyl-L-homoserine + Hydrogen sulfide <=> L-Homocysteine + Succinate (R01288, EC 2.5.1.-). Catalysed by O-succinylhomoserine sulfhydrylase: HKT17_05510.
  L-Cysteine <=> Pyruvate. L-Cysteine + H2O <=> Hydrogen sulfide + Pyruvate + Ammonia (R00782, EC 4.4.1.13). Catalysed by cysteine-S-conjugate beta-lyase: HKT17_08205.
  3-Sulfino-L-alanine => 3-Sulfinylpyruvate. 3-Sulfino-L-alanine + 2-Oxoglutarate <=> 3-Sulfinylpyruvate + L-Glutamate (R02619, EC 2.6.1.1). Catalysed by aspartate aminotransferase: HKT17_05345.
  L-Cysteine <=> Mercaptopyruvate. L-Cysteine + 2-Oxoglutarate <=> Mercaptopyruvate + Glutamate (R00896, EC 2.6.1.1). Catalysed by aspartate aminotransferase: HKT17_05345.
  L-Cysteate <=> 3-Sulfopyruvate. L-Cysteate + 2-Oxoglutarate <=> 3-Sulfopyruvate + L-Glutamate (R02433, EC 2.6.1.1). Catalysed by aspartate aminotransferase: HKT17_05345.
  L-Cystine => Thiocysteine. L-Cystine + H2O <=> Pyruvate + Ammonia + Thiocysteine (R02408, EC 4.4.1.13). Catalysed by cysteine-S-conjugate beta-lyase: HKT17_08205.
  O-Phospho-L-serine <=> 3-Phosphonooxypyruvate. O-Phospho-L-serine + 2-Oxoglutarate <=> 3-Phosphonooxypyruvate + L-Glutamate (R04173, EC 2.6.1.52). Catalysed by phosphoserine aminotransferase: serC (HKT17_11135).
  O-Acetyl-L-serine => S-Sulfo-L-cysteine. O-Acetyl-L-serine + Thiosulfate <=> S-Sulfo-L-cysteine + Acetate (R03132, EC 2.5.1.144). Catalysed by S-sulfo-L-cysteine synthase (O-acetyl-L-serine-dependent): cysM (HKT17_03540).
  (2R)-3-Sulfolactate <=> 3-Sulfopyruvate. (2R)-3-Sulfolactate + NAD+ <=> 3-Sulfopyruvate + NADH + H+ (R07136, EC 1.1.1.37). Catalysed by malate dehydrogenase: HKT17_09165.
